A KEGG organism pathway
Organism: Tenacibaculum vairaonense (Prokaryotes > Bacteria > Bacteroidota > Tenacibaculum)
Genes are placed on KEGG's reference pathway by orthology. The organism may not use every step.
Only part of this genome's gene assignments is listed here.

Interactions and regulation (reference wiring, genes placed by orthology):
Lipopolysaccharide is linked to lptB (relation type not given).
Zinc cation/Manganese/Fe2+ is linked to mntA (relation type not given).

Genes:
lptB (T19A02B_0925): lipopolysaccharide export system ATP-binding protein [K06861; EC 7.5.2.5]
ftsX (T19A02B_3668): cell division transport system permease protein [K09811]
ftsE (T19A02B_0587): cell division transport system ATP-binding protein [K09812]
mntA (T19A02B_2546): manganese/zinc/iron transport system substrate-binding protein [K11707]

The pathway described above: ABC transporters - Tenacibaculum vairaonense
KEGG pathway tvai02010
Class: Environmental Information Processing > Membrane transport

The ATP-binding cassette (ABC) transporters form one of the largest known protein families, and are widespread in bacteria, archaea, and eukaryotes. They couple ATP hydrolysis to active transport of a wide variety of substrates such as ions, sugars, lipids, sterols, peptides, proteins, and drugs. The structure of a prokaryotic ABC transporter usually consists of three components; typically two integral membrane proteins each having six transmembrane segments, two peripheral proteins that bind and hydrolyze ATP, and a periplasmic (or lipoprotein) substrate-binding protein. Many of the genes for the three components form operons as in fact observed in many bacterial and archaeal genomes. On the other hand, in a typical eukaryotic ABC transporter, the membrane spanning protein and the ATP-binding protein are fused, forming a multi-domain protein with the membrane-spanning domain (MSD) and the nucleotide-binding domain (NBD).
